Mitophagy - animal - Leopardus geoffroyi (Geoffroy's cat)
KEGG pathway lgf04137
Organism: Leopardus geoffroyi (Geoffroy's cat) (Eukaryotes > Animals > Mammals > Carnivora)
Derived from the reference map by orthology, which does not show that the pathway is active here.
Class: Cellular Processes > Transport and catabolism

Interactions and regulation (reference wiring, genes placed by orthology):
  AMFR activates the complex of UBA52 group (UBA52, RPS27A, UBB, UBC, 123599343 [UBB_C]) + MFN1 group (MFN1, MFN2, RHOT1, RHOT2, FKBP8, TOMM70) by ubiquitination.
  SMURF1/SMURF2 activates the complex of UBA52 group + MFN1 group by ubiquitination.
  TRAF2 activates the complex of UBA52 group + MFN1 group by ubiquitination.
  The complex of PINK1 + TOMM40/TOMM40L + TOMM70 + TOMM20/TOMM20L + TOMM7 activates SIAH1/123594763 [SIAH1], ARIH1 and BECN2/BECN1.
  The complex of PINK1 + TOMM40/TOMM40L + TOMM70 + TOMM20/TOMM20L + TOMM7 activates PRKN by phosphorylation.
  ARIH1 activates the complex of UBA52 group + MFN1 group by ubiquitination.
  SIAH1/123594763 [SIAH1] activates the complex of UBA52 group + MFN1 group by ubiquitination.
  PRKN activates the complex of UBA52 group + MFN1 group by ubiquitination.
  PRKN inhibits MFN2.
  PINK1 activates BCL2L1 by phosphorylation.
  BCL2L1 inhibits PGAM5.
  PGAM5 inhibits FUNDC1 by dephosphorylation.
  FUNDC1 binds GABARAPL2 group (GABARAPL2, GABARAPL1, GABARAP, MAP1LC3B, MAP1LC3A, MAP1LC3C, 123582583 [MAP1LC], 123586583 [MAP1LC]).
  HUWE1 activates the complex of UBA52 group + MFN1 group by ubiquitination.
  MUL1 activates the complex of UBA52 group + MFN1 group by ubiquitination.
  TBK1 activates SQSTM1, CALCOCO2 and OPTN by phosphorylation.
  CALCOCO2 binds GABARAPL2 group.
  SQSTM1 binds GABARAPL2 group.
  OPTN binds GABARAPL2 group.
  USP8 activates PRKN.
  USP15 inhibits MFN1 group.
  MFN1 group binds TAX1BP1, SQSTM1, CALCOCO2, OPTN and NBR1.
  TAX1BP1 binds GABARAPL2 group.
  NBR1 binds GABARAPL2 group.
  USP30 inhibits MFN1 group.
  CSNK2A2/CSNK2A1/CSNK2B inhibits FUNDC1 by phosphorylation.
  SRC inhibits FUNDC1 by phosphorylation.
  ULK1 activates FUNDC1 and BNIP3 by phosphorylation.
  BNIP3 binds GABARAPL2 group.
  EIF2AK3 phosphorylates EIF2S1.
  EIF2S1 activates ATF4.
  ATF4 induces expression of PRKN.
  HRAS group (HRAS, KRAS, NRAS, MRAS, RRAS, RRAS2, 123607253 [RRAS2]) indirectly activates HIF1A.
  HIF1A induces expression of BNIP3.
  MAPK8/MAPK10/MAPK9 activates JUN by phosphorylation.
  E2F1 induces expression of BNIP3.
  RELA represses expression of BNIP3.
  FKBP8 binds GABARAPL2 group.
  MUL1 binds GABARAPL2 group.
  SAMM50 binds GABARAPL2 group.
  PHB2 binds GABARAPL2 group.
  NLRX1 binds GABARAPL2 group.
  MTX1/MTX2/MTX3 binds GABARAPL2 group.
  RABGEF1 activates RAB5A/RAB5B/RAB5C.
  The complex of MON1B/MON1A + CCZ1 activates RAB7A/RAB7B/123595921 [RAB7A].
  PRKN indirectly activates MITF and TFE3.
  FIS1 activates TBC1D15/TBC1D17.
  TBC1D15/TBC1D17 activates RAB7A/RAB7B/123595921 [RAB7A].

Genes:
  HRAS (123602147): GTPase HRas [K02833]
  UBA52 (123607431): (RefSeq) ubiquitin-60S ribosomal protein L40 [K02927]
  RPS27A (123580795): (RefSeq) ubiquitin-40S ribosomal protein S27a [K02977]
  CSNK2A2 (123579236): casein kinase II subunit alpha [K03097; EC 2.7.11.1]
  CSNK2A1 (123580366): casein kinase II subunit alpha [K03097; EC 2.7.11.1]
  CSNK2B (123608140): casein kinase II subunit beta [K03115]
  TRAF2 (123593499): TNF receptor-associated factor 2 [K03173; EC 2.3.2.27]
  EIF2S1 (123584018): translation initiation factor 2 subunit 1 [K03237]
  ATF4 (123591500): cyclic AMP-dependent transcription factor ATF-4 [K04374]
  MAPK8 (123576734): mitogen-activated protein kinase 8/9/10 (c-Jun N-terminal kinase) [K04440; EC 2.7.11.24]
  MAPK10 (123595735): mitogen-activated protein kinase 8/9/10 (c-Jun N-terminal kinase) [K04440; EC 2.7.11.24]
  MAPK9 (123601382): mitogen-activated protein kinase 8/9/10 (c-Jun N-terminal kinase) [K04440; EC 2.7.11.24]
  JUN (123597974): transcription factor AP-1 [K04448]
  TP53 (123604339): tumor protein p53 [K04451]
  SIAH1 (123579109): E3 ubiquitin-protein ligase SIAH1 [K04506; EC 2.3.2.27]
  123594763: E3 ubiquitin-protein ligase SIAH1 [K04506; EC 2.3.2.27]
  PRKN (123609266): parkin [K04556; EC 2.3.2.31]
  BCL2L1 (123580336): Bcl-2-like 1 (apoptosis regulator Bcl-X) [K04570]
  SMURF1 (123589519): E3 ubiquitin ligase SMURF1/2 [K04678; EC 2.3.2.26]
  SMURF2 (123604501): E3 ubiquitin ligase SMURF1/2 [K04678; EC 2.3.2.26]
  SP1 (123591977): transcription factor Sp1 [K04684]
  RELA (123602296): transcription factor p65 [K04735]
  TBK1 (123591155): TANK-binding kinase 1 [K05410; EC 2.7.11.10]
  PINK1 (123597322): PTEN induced putative kinase 1 [K05688; EC 2.7.11.1]
  SRC (123580240): tyrosine-protein kinase Src [K05704; EC 2.7.10.2]
  MFN2 (123597192): mitofusin 2 [K06030; EC 3.6.5.-]
  SAMM50 (123591728): outer membrane protein insertion porin family [K07277]
  KRAS (123591324): GTPase KRas [K07827]
  NRAS (123598503): GTPase NRas [K07828]
  RRAS (123578739): Ras-related protein R-Ras [K07829]
  RRAS2 (123601407): Ras-related protein R-Ras2 [K07830]
  123607253: Ras-related protein R-Ras2 [K07830]
  MRAS (123611509): Ras-related protein M-Ras [K07831]
  RHOT1 (123603308): mitochondrial Rho GTPase 1 [K07870; EC 3.6.5.-]
  RHOT2 (123589444): mitochondrial Rho GTPase 2 [K07871; EC 3.6.5.-]
  RAB5A (123611620): Ras-related protein Rab-5A [K07887]
  RAB5B (123590884): Ras-related protein Rab-5B [K07888]
  RAB5C (123603723): Ras-related protein Rab-5C [K07889]
  123595921: Ras-related protein Rab-7A [K07897; EC 3.6.5.2]
  RAB7A (123606064): Ras-related protein Rab-7A [K07897; EC 3.6.5.2]
  RAB7B (123586795): Ras-related protein Rab-7B [K07898]
  HIF1A (123583956): hypoxia-inducible factor 1 alpha [K08268]
  BECN2 (123586527): beclin [K08334]
  BECN1 (123603755): beclin [K08334]
  GABARAPL2 (123579473): GABA(A) receptor-associated protein [K08341]
  GABARAPL1 (123589914): GABA(A) receptor-associated protein [K08341]
  GABARAP (123604302): GABA(A) receptor-associated protein [K08341]
  UBC (123587394): ubiquitin B/C [K08770]
  123599343: ubiquitin B/C [K08770]
  UBB (123603063): ubiquitin B/C [K08770]
  EIF2AK3 (123581095): eukaryotic translation initiation factor 2-alpha kinase 3 [K08860; EC 2.7.11.1]
  TFE3 (123594183): transcription factor E3 [K09105]
  FOXO3 (123608824): forkhead box protein O3 [K09408]
  MITF (123605867): microphthalmia-associated transcription factor [K09455]
  FKBP8 (123607424): FK506-binding protein 8 [K09574; EC 5.2.1.8]
  MAP1LC3B (123577750): microtubule-associated protein 1 light chain [K10435]
  MAP1LC3A (123579587): microtubule-associated protein 1 light chain [K10435]
  123582583: microtubule-associated protein 1 light chain [K10435]
  MAP1LC3C (123585212): microtubule-associated protein 1 light chain [K10435]
  123586583: microtubule-associated protein 1 light chain [K10435]
  HUWE1 (123594962): E3 ubiquitin-protein ligase HUWE1 [K10592; EC 2.3.2.26]
  AMFR (123579177): E3 ubiquitin-protein ligase AMFR [K10636; EC 2.3.2.36]
  TOMM40 (123578792): mitochondrial import receptor subunit TOM40 [K11518]
  TOMM40L (123586275): mitochondrial import receptor subunit TOM40 [K11518]
  USP8 (123583030): ubiquitin carboxyl-terminal hydrolase 8 [K11839; EC 3.4.19.12]
  USP30 (123588517): ubiquitin carboxyl-terminal hydrolase 30 [K11851; EC 3.4.19.12]
  ARIH1 (123582748): ariadne-1 [K11968; EC 2.3.2.31]
  NLRX1 (123600777): NLR family member X1 [K12653]
  VCP (123593016): transitional endoplasmic reticulum ATPase [K13525]
  SQSTM1 (123601436): sequestosome 1 [K14381]
  BNIP3 (123577237): BCL2/adenovirus E1B 19 kDa protein-interacting protein 3 [K15464]
  PGAM5 (123587793): serine/threonine-protein phosphatase PGAM5 [K15637; EC 3.1.3.16]
  MUL1 (123597315): E3 ubiquitin-protein ligase MUL1 [K15688; EC 2.3.2.27]
  PHB2 (123591697): prohibitin 2 [K17081]
  E2F1 (123580295): transcription factor E2F1 [K17454]
  TOMM70 (123610785): mitochondrial import receptor subunit TOM70 [K17768]
  TOMM20 (123576439): mitochondrial import receptor subunit TOM20 [K17770]
  TOMM20L (123583913): mitochondrial import receptor subunit TOM20 [K17770]
  TOMM7 (123606545): mitochondrial import receptor subunit TOM7 [K17771]
  MTX1 (123585839): metaxin [K17776]
  MTX2 (123599123): metaxin [K17776]
  MTX3 (123607467): metaxin [K17776]
  ATG9A (123599495): autophagy-related protein 9 [K17907]
  ATG9B (123607115): autophagy-related protein 9 [K17907]
  FIS1 (123589398): mitochondrial fission 1 protein [K17969]
  FUNDC1 (123594609): FUN14 domain-containing protein 1 [K17986]
  NBR1 (123603773): next to BRCA1 gene 1 protein [K17987]
  TBC1D17 (123578716): TBC1 domain family member 17 [K19945]
  OPTN (123591189): optineurin [K19946]
  RABGEF1 (123588701): Rab5 GDP/GTP exchange factor [K20131]
  TBC1D15 (123592159): TBC1 domain family member 15 [K20168]
  MON1B (123579482): vacuolar fusion protein MON1 [K20195]
  MON1A (123607510): vacuolar fusion protein MON1 [K20195]
  USP15 (123591648): ubiquitin carboxyl-terminal hydrolase 15 [K21343; EC 3.4.19.12]
  TAX1BP1 (123606616): Tax1-binding protein 1 [K21347]
  CALCOCO2 (123603514): calcium-binding and coiled-coil domain-containing protein 2 [K21348]
  MFN1 (123611219): mitofusin 1 [K21356; EC 3.6.5.-]
  ULK1 (123587784): serine/threonine-protein kinase ULK1 [K21357; EC 2.7.11.1]
  CCZ1 (123588765): vacuolar fusion protein CCZ1, animal type [K27045]
